# Cellular respiration > tricarboxylic acid cycle > succinate dehydrogenase complex > components > membrane-anchor component SDH3

Organism: Eragrostis curvula
Source: MapMan bin assignment (PLAZA 5.0)

Genes assigned to this bin (2):
- EJB05_12225
- EJB05_47068

Identifier: 2.3.6.1.3
Parent bin: Cellular respiration > tricarboxylic acid cycle > succinate dehydrogenase complex > components
